Glutamine biosynthesis in Phycicoccus endophyticus JCM 31784

Genome GCF_014395645.1 (Actinomycetota); 3 of 6 orthologous groups present.

- GdhA, Glutamate dehydrogenase (COG0334; EC 1.4.1.2;EC 1.4.1.4): H9L10_RS15330 (WP_166099180.1, 358 aa)
  L-glutamate + NAD(+) + H2O = 2-oxoglutarate + NH4(+) + NADH + H(+); L-glutamate + NADP(+) + H2O = 2-oxoglutarate + NH4(+) + NADPH + H(+)
- GlnA, Glutamine synthetase (COG0174; EC 6.3.1.2): H9L10_RS07105 (WP_166105084.1, 474 aa)
  L-glutamate + NH4(+) + ATP = L-glutamine + ADP + phosphate + H(+)
- GltD, NADPH-dependent glutamate synthase small chain (COG0493; EC 1.4.1.13): H9L10_RS02510 (WP_166103312.1, 545 aa), H9L10_RS05410 (WP_166098154.1, 486 aa)
  2 L-glutamate + NADP(+) = L-glutamine + 2-oxoglutarate + NADPH + H(+)
Not found in this genome: GltB1 (COG0067), GltB2 (COG0069), GltB3 (COG0070)
